Vesicle trafficking > ER export trafficking > protein cargo receptor activities > P24 GPI-anchor protein cargo receptor complex > component p24-beta
Panicum hallii, MapMan bin assignment (PLAZA 5.0)

Identifier: 22.1.2.1.1
Parent bin: Vesicle trafficking > ER export trafficking > protein cargo receptor activities > P24 GPI-anchor protein cargo receptor complex

Genes assigned to this bin (3):
- Pahal.2G325600
- Pahal.6G278300
- Pahal.9G090900
